# KEGG_2-ACYLGLYCEROL_O-ACYLTRANSFERASE_2

Organism: Populus trichocarpa
Source: PlantGSEA

2-acylglycerol O-acyltransferase 2

Genes (1):
Potri.011G145900
